A KEGG organism pathway
Organism: Pipistrellus kuhlii (Kuhl's pipistrelle) (Eukaryotes > Animals > Mammals > Chiroptera)
Projected from a reference pathway through KEGG orthologs, so not all of it need apply to this organism.

[Interactions and regulation (reference wiring, genes placed by orthology)]
118715606 [TLR9] activates MYD88.
TLR2/TLR4 activates MYD88.
HGF activates MET.
ITGAL/ITGB2 binds ICAM1.
CD40LG binds CD40.

[Genes]
TNF (118716986): tumor necrosis factor [K03156]
CD40 (118707886): tumor necrosis factor receptor superfamily member 5 [K03160]
CD40LG (118722067): tumor necrosis factor ligand superfamily member 5 [K03161]
CR1 (118721675): complement component (3b/4b) receptor 1 [K04011]
IL1B (118717646): interleukin-1 beta isoform X1 [K04519]
LRP1 (118728906): low-density lipoprotein receptor-related protein 1 (alpha-2-macroglobulin receptor) [K04550]
THBS4 (118703435): thrombospondin-4 [K04659]
THBS2 (118712101): thrombospondin-2 [K04659]
THBS3 (118721623): thrombospondin-3 isoform X1 [K04659]
COMP (118725822): cartilage oligomeric matrix protein [K04659]
IFNG (118729249): interferon gamma [K04687]
MYD88 (118715489): myeloid differentiation primary response protein MyD88 isoform X1 [K04729]
MET (118711705): hepatocyte growth factor receptor isoform X1 [K05099; EC 2.7.10.1]
IL6 (118714203): interleukin-6 [K05405]
IL12A (118722291): interleukin-12 subunit alpha [K05406]
CSF3 (118702167): granulocyte colony-stimulating factor [K05423]
IL10 (118721544): interleukin 10 [K05443]
HGF (118714360): hepatocyte growth factor isoform X1 [K05460]
IL18 (118712991): interleukin-18 isoform X1 [K05482]
ITGAL (118704833): integrin alpha-L [K05718]
SDC1 (118717075): syndecan 1 [K06257]
CD36 (118714362): platelet glycoprotein 4 [K06259]
ITGB2 (118723220): integrin beta-2 isoform X1 [K06464]
PECAM1 (118726332): platelet/endothelial cell adhesion molecule [K06471]
ICAM1 (118731218): intercellular adhesion molecule 1 [K06490]
SELE (118721658): selectin, endothelial cell [K06494]
SELP (118721753): selectin, platelet [K06496]
CD81 (118713977): CD81 antigen [K06508]
VCAM1 (118727448): vascular cell adhesion molecule 1 [K06527]
ACKR1 (118721599): atypical chemokine receptor 1 [K06574]
GYPA (118711140): glycophorin A [K06575]
GYPC (118709845): glycophorin C [K06576]
118730688: killer cell lectin-like receptor subfamily K member 1 [K06728]
CXCL8 (118709059): interleukin-8 [K10030]
TLR2 (118711134): toll-like receptor 2 [K10159]
TLR4 (118716098): toll-like receptor 4 [K10160]
118715606: toll-like receptor 9 [K10161]
TGFB1 (118702316): transforming growth factor beta-1 proprotein isoform X1 [K13375]
TGFB2 (118727653): transforming growth factor beta-2 proprotein isoform X1 [K13376]
118715108: transforming growth factor beta-3 proprotein [K13377]
118715117: transforming growth factor beta-3 proprotein-like [K13377]
118731626: hemoglobin subunit alpha [K13822]
118728099: C-C motif chemokine 2-like isoform X1 [K14624]
118728100: C-C motif chemokine 2-like [K14624]
THBS1 (118723784): thrombospondin-1 isoform X1 [K16857]
118730134: killer cell lectin-like receptor subfamily A [K23459]

The pathway described above: Malaria - Pipistrellus kuhlii (Kuhl's pipistrelle)
KEGG pathway pkl05144
Class: Human Diseases > Infectious disease: parasitic
